Organism: Quercus lobata
Source: MapMan bin assignment (PLAZA 5.0)

Granule initiation (4):
- LOC115953029 (5'-AMP-activated protein kinase-like protein)
- LOC115974931 (Myosin heavy chain-related protein)
- LOC115982913 (5'-AMP-activated protein kinase-like protein)
- MFP1 (MAR binding filament-like protein 1)

Biosynthesis (23):
LOC115960424, LOC115965833, LOC115974361, LOC115967402, PGI1, LOC115986664, LOC115956094, QL02p057713, LOC115953465, QL09p008723, SS2, ISA1, APL1, LOC115986699, LOC115957706, QL09p015187, LOC115994395, LOC115965862, DBE1, SS4, SS3, GBSS1, LOC115974627

Degradation (28):
- AMY2 (alpha-amylase-like 2)
- AMY3 (alpha-amylase-like 3)
- BAM1 (beta-amylase 1)
- BAM2 (beta-amylase 2)
- BMY3 (beta-amylase 3)
- CT-BMY (chloroplast beta-amylase)
- DPE1 (disproportionating enzyme)
- ISA3 (isoamylase 3)
- LDA (limit dextrinase)
- LOC115960288 (phosphoglucan, water dikinase)
- LOC115966222 (alpha-amylase-like)
- LOC115974181 (alpha-amylase-like)
- LOC115974182 (alpha-amylase-like)
- LOC115974614 (inactive purple acid phosphatase-like protein)
- LOC115975593 (Glycosyl transferase, family 35)
- LOC115978882 (alpha-1,4 glucan phosphorylase L-2 isozyme, chloroplastic/amyloplastic-like)
- LOC115993597 (chloroplastidic phosphoglucan, water dikinase (ATGWD3))
- LSF2 (dual specificity protein phosphatase (DsPTP1) family protein)
- PHS2 (alpha-glucan phosphorylase 2)
- QL02p004843
- QL02p050967
- QL02p076317
- QL03p058693
- QL07p013739
- QL08p004183
- QL08p034014
- QL08p052900
- QL12p016484

MapMan bin: Carbohydrate metabolism > starch metabolism
Identifier: 3.2
Parent bin: Carbohydrate metabolism
Child terms with annotated genes: Carbohydrate metabolism > starch metabolism > granule initiation (4); Carbohydrate metabolism > starch metabolism > biosynthesis (23); Carbohydrate metabolism > starch metabolism > degradation (28)
